Organism: Spirodela polyrhiza
Source: MapMan bin assignment (MapMan store resource 545)

Genes assigned to this bin (4):
spipo0g0005100, spipo1g0059500, spipo3g0043400, spipo7g0036200

MapMan bin: Multi-process regulation > ROP-GTPase regulatory system > RopGAP GTPase-activating activities > ROP-activating protein (RopGAP)
Identifier: 27.5.2.1
Parent bin: Multi-process regulation > ROP-GTPase regulatory system > RopGAP GTPase-activating activities
